# Cytoskeleton organisation > cytoskeleton-plasma membrane-cell wall interface > integrin-like protein (AT14a)

Organism: Aegilops tauschii
Source: MapMan bin assignment (PLAZA 5.0)

Genes assigned to this bin (2):
- AET2Gv20073000
- AET4Gv20645500

Identifier: 20.6.1
Parent bin: Cytoskeleton organisation > cytoskeleton-plasma membrane-cell wall interface
